MapMan bin: DNA damage response > nucleotide excision repair (NER) > transcription-coupled nucleotide excision repair (TC-NER) > DNA repair protein (CSB/ERCC6)
Species: Glycine max
Database: MapMan bin assignment (MapMan store resource 533)
Identifier: 14.6.2.2
Parent bin: DNA damage response > nucleotide excision repair (NER) > transcription-coupled nucleotide excision repair (TC-NER)

Genes assigned to this bin (2):
- glyma.10g038300
- LOC100820025 (protein CHROMATIN REMODELING 8)
